Organism: Folsomia candida. Proteins placed by automatic annotation (unreviewed entries).

Sub-pathway: 5,6,7,8-tetrahydrofolate from 7,8-dihydrofolate
Step 1 of 1: dihydrofolate reductase (EC 1.5.1.3). Genes: Fcan01_27950 (A0A226CWE2)
  (6S)-5,6,7,8-tetrahydrofolate + NADP(+) = 7,8-dihydrofolate + NADPH + H(+) [RHEA:15009]

Pathway: tetrahydrofolate biosynthesis (cofactor biosynthesis) in Folsomia candida.
